Target: Gphn
Organism: Mus musculus (translated from human by orthology)
Identifier: Q8BUV3
Protein name: Gephyrin

Regulation collected from pathway and interaction resources:
1. Phosphorylation at Ser268 by Mapk3 [PhosphoSite]
2. Phosphorylation at Ser270 by Gsk3b [PhosphoSite, REACH, SIGNOR, Sparser; PMID 22615685, 23408424, 25294987, 25386117, 29379879, 30627085, 31080408]; Cdk5 [PhosphoSite, REACH, RLIMS-P, Sparser; PMID 22778260, 25093719, 25294987, 31080408, 33878252]; Cdk1 [PhosphoSite, RLIMS-P; PMID 22778260]